EMBL GEMs Capnocytophaga canimorsus Cc5: Cysteine Metabolism
Organism: Capnocytophaga canimorsus Cc5
9 reactions and 13 genes.
The model file names no subsystems; reactions are grouped by the subsystem or pathway that their identifiers have in BiGG, VMH, KEGG or MetaCyc, so a group may be only a fragment of its pathway.

1. Alanyl aminopeptidase (cys-gly), EC 3.4.13.18
   Cys-Gly + H2O => L-Cysteine + Glycine  (cytosol)
   Genes: WP_013996782.1 or WP_013997500.1 or WP_013997613.1 or WP_013997921.1

2. Cysteine Desulfhydrase, EC 4.4.1.8
   L-Cysteine + H2O => Hydrogen sulfide + Ammonium + Pyruvate  (cytosol)
   Genes: WP_013997424.1

3. Cysteine synthase, EC 2.5.1.65
   O-Acetyl-L-serine + Hydrogen sulfide => Acetate + L-Cysteine + H+  (cytosol)
   Genes: WP_013998055.1

4. Cysteine desulfurase
   L-Cysteine => L-Alanine + Sulfur  (cytosol)
   Genes: WP_013997500.1

5. Sulfate adenyltransferase, EC 2.7.7.4
   ATP + GTP + H2O + Sulfate => Adenosine 5'-phosphosulfate + GDP + Phosphate + Diphosphate  (cytosol)
   Genes: tuf or (cysD and WP_013997021.1)

6. Adenylyl-sulfate kinase, EC 2.7.1.25
   Adenosine 5'-phosphosulfate + ATP => ADP + H+ + 3'-Phosphoadenylyl sulfate  (cytosol)
   Genes: WP_013996289.1 or (cysD and WP_013997021.1)

7. Phosphoadenylyl-sulfate reductase (thioredoxin), EC 1.8.4.8
   3'-Phosphoadenylyl sulfate + Reduced thioredoxin => 2 H+ + Adenosine 3',5'-bisphosphate + Sulfite + Oxidized thioredoxin  (cytosol)
   Genes: trxA

8. 3',5'-bisphosphate nucleotidase, EC 3.1.3.7
   H2O + Adenosine 3',5'-bisphosphate => AMP + Phosphate  (cytosol)
   Genes: surE

9. Serine O-acetyltransferase, EC 2.3.1.30
   Acetyl-CoA + L-Serine <=> O-Acetyl-L-serine + Coenzyme A  (cytosol)
   Genes: WP_013998394.1

Genes: WP_013996289.1, cysD, WP_013997021.1, WP_013996782.1, WP_013997500.1, WP_013997613.1, WP_013997921.1, surE, WP_013997424.1, WP_013998055.1, trxA, tuf, WP_013998394.1